MapMan bin: Protein biosynthesis > mRNA quality control > NGD No-Go Decay > Ribosome-associated Quality Control (RQC) complex > E3 ubiquitin ligase component LTN1
Species: Triticum turgidum
Database: MapMan bin assignment (PLAZA 5.0)
Identifier: 17.3.3.2.1
Parent bin: Protein biosynthesis > mRNA quality control > NGD No-Go Decay > Ribosome-associated Quality Control (RQC) complex

Genes assigned to this bin (2):
- TRITD5Bv1G250100
- TRITD4Av1G209860
